Chorismate biosynthesis in Hasllibacter halocynthiae

Class: Metabolic intermediate biosynthesis. Proteins placed by automatic annotation (unreviewed entries).

Sub-pathway: chorismate from D-erythrose 4-phosphate and phosphoenolpyruvate
Step 2 of 7: 3-dehydroquinate synthase (EC 4.2.3.4). Genes: aroB (BCF33_0953, A0A2T0X8U8)
  7-phospho-2-dehydro-3-deoxy-D-arabino-heptonate = 3-dehydroquinate + phosphate [RHEA:21968]
Step 3 of 7: 3-dehydroquinate dehydratase (EC 4.2.1.10). Genes: aroQ (BCF33_0125, A0A2T0X6N8)
  3-dehydroquinate = 3-dehydroshikimate + H2O [RHEA:21096]
Step 4 of 7: shikimate dehydrogenase (NADP(+)) (EC 1.1.1.25). Genes: aroE (BCF33_1996, A0A2T0X2F8)
  shikimate + NADP(+) = 3-dehydroshikimate + NADPH + H(+) [RHEA:17737]
Step 5 of 7: shikimate kinase (EC 2.7.1.71). Genes: aroK (BCF33_0954, A0A2T0X8R5)
  shikimate + ATP = 3-phosphoshikimate + ADP + H(+) [RHEA:13121]
Step 6 of 7: 3-phosphoshikimate 1-carboxyvinyltransferase (EC 2.5.1.19). Genes: aroA (BCF33_2647, A0A2T0X491)
  3-phosphoshikimate + phosphoenolpyruvate = 5-O-(1-carboxyvinyl)-3-phosphoshikimate + phosphate [RHEA:21256]
Step 7 of 7: chorismate synthase (EC 4.2.3.5). Genes: aroC (BCF33_2255, A0A2T0X396)
  5-O-(1-carboxyvinyl)-3-phosphoshikimate = chorismate + phosphate [RHEA:21020]
